Cell cycle organisation > DNA replication > telomere replication > telomerase ribonucleoprotein complex > associated component POT
Ceratophyllum demersum, MapMan bin assignment (PLAZA 5.0)

Identifier: 13.2.5.1.2
Parent bin: Cell cycle organisation > DNA replication > telomere replication > telomerase ribonucleoprotein complex

Genes assigned to this bin (2):
- CDE02G0891
- CDE11G0199
